Regulon: Brast05G182100 targets
Species: Brachypodium stacei
Database: PlantRegMap
Method: promoter motif matches that lie in conserved elements or pass the FunTFBS conservation filter

Targets with a functional binding site (FunTFBS) (8):
Brast01G091300, Brast01G198800, Brast01G247800, Brast04G024100, Brast04G025000, Brast04G179100, Brast09G059200, Brast10G100600

Targets with a motif in a conserved element (45):
Brast01G010000, Brast01G080700, Brast01G080800, Brast01G141700, Brast01G141900, Brast01G146200, Brast01G196100, Brast01G199400, Brast01G227100, Brast02G004900, Brast02G022200, Brast02G038100, Brast02G038200, Brast02G062100, Brast02G113100, Brast02G140600, Brast02G198800, Brast02G367800, Brast03G022700, Brast03G158800, Brast03G210100, Brast04G084700, Brast04G115500, Brast04G244200, Brast04G271000,
Brast04G314500, Brast05G056900, Brast05G078300, Brast05G111600, Brast05G147700, Brast05G153700, Brast05G209600, Brast06G080700, Brast06G190100, Brast07G025300, Brast07G027000, Brast07G060400, Brast07G120300, Brast07G234600, Brast08G058900, Brast08G096100, Brast09G054000, Brast09G116700, Brast09G209700, Brast10G140000
